Riboflavin biosynthesis in Amycolatopsis rhizosphaerae

Class: Cofactor biosynthesis. Proteins placed by automatic annotation (unreviewed entries).

Sub-pathway: 2-hydroxy-3-oxobutyl phosphate from D-ribulose 5-phosphate
Step 1 of 1: 3,4-dihydroxy-2-butanone-4-phosphate synthase (EC 4.1.99.12); GTP cyclohydrolase II (EC 3.5.4.25). Genes: ribBA (FNH05_16615, A0A558CLQ3)
  D-ribulose 5-phosphate = (2S)-2-hydroxy-3-oxobutyl phosphate + formate + H(+) [RHEA:18457]
  GTP + 4 H2O = 2,5-diamino-6-hydroxy-4-(5-phosphoribosylamino)-pyrimidine + formate + 2 phosphate + 3 H(+) [RHEA:23704]

Sub-pathway: 5-amino-6-(D-ribitylamino)uracil from GTP
Step 2 of 4: diaminohydroxyphosphoribosylaminopyrimidine deaminase (EC 3.5.4.26); 5-amino-6-(5-phosphoribosylamino)uracil reductase (EC 1.1.1.193). Genes: FNH05_21965 (A0A558C5F9)
  2,5-diamino-6-hydroxy-4-(5-phosphoribosylamino)-pyrimidine + H2O + H(+) = 5-amino-6-(5-phospho-D-ribosylamino)uracil + NH4(+) [RHEA:21868]
  5-amino-6-(5-phospho-D-ribitylamino)uracil + NADP(+) = 5-amino-6-(5-phospho-D-ribosylamino)uracil + NADPH + H(+) [RHEA:17845]

Sub-pathway: riboflavin from 2-hydroxy-3-oxobutyl phosphate and 5-amino-6-(D-ribitylamino)uracil
Step 1 of 2: 6,7-dimethyl-8-ribityllumazine synthase (EC 2.5.1.78). Genes: ribH (FNH05_16620, A0A558CLR7)
  (2S)-2-hydroxy-3-oxobutyl phosphate + 5-amino-6-(D-ribitylamino)uracil = 6,7-dimethyl-8-(1-D-ribityl)lumazine + phosphate + 2 H2O + H(+) [RHEA:26152]
